Tyrosine metabolism - Halorhodospira halophila
KEGG pathway hha00350
Organism: Halorhodospira halophila (Prokaryotes > Bacteria > other Gammaproteobacteria > Halorhodospira)
Genes are placed on KEGG's reference pathway by orthology. The organism may not use every step.
Class: Metabolism > Amino acid metabolism

Reactions
  L-Tyrosine <=> 3-(4-Hydroxyphenyl)pyruvate. L-Tyrosine + 2-Oxoglutarate <=> 3-(4-Hydroxyphenyl)pyruvate + L-Glutamate (R00734, EC 2.6.1.1, 2.6.1.9). Catalysed by aspartate aminotransferase: Hhal_0543; histidinol-phosphate aminotransferase: Hhal_0567, Hhal_2111.
  L-Tyrosine <=> 4-Coumarate. L-Tyrosine <=> 4-Coumarate + Ammonia (R00737, EC 4.3.1.23). Catalysed by tyrosine ammonia-lyase: Hhal_1820.
  Succinate semialdehyde => Succinate. Succinate semialdehyde + NAD+ + H2O <=> Succinate + NADH + H+ (R00713, EC 1.2.1.16). Catalysed by succinate-semialdehyde dehydrogenase / glutarate-semialdehyde dehydrogenase: Hhal_1976.
  Succinate semialdehyde => Succinate. Succinate semialdehyde + NADP+ + H2O <=> Succinate + NADPH + H+ (R00714, EC 1.2.1.16, 1.2.1.79). Catalysed by succinate-semialdehyde dehydrogenase / glutarate-semialdehyde dehydrogenase: Hhal_1976.
